Oxidative phosphorylation in Pseudomonas graminis

Class: Energy metabolism. Proteins placed by automatic annotation (unreviewed entries).

Member: cytochrome-c oxidase (EC 7.1.1.9). Genes: FX982_04704 (A0A6M8MV76)
  4 Fe(II)-[cytochrome c] + O2 + 8 H(+)(in) = 4 Fe(III)-[cytochrome c] + 2 H2O + 4 H(+)(out) [RHEA:11436]
Other members. Genes: FX982_04707 (A0A6M8MF04)
